Organism: Fervidicoccus fontis Kam940, genome GCF_000258425.1 (Crenarchaeota); 4 of 11 orthologous groups of one pathway present.

- CutA, Glyceraldehyde dehydrogenase large chain (COG1529; EC 1.2.99.8): FFONT_RS03330 (WP_014557812.1, 132 aa)
- CutB, Glyceraldehyde dehydrogenase medium chain (COG1319; EC 1.2.99.8): FFONT_RS03325 (WP_014557811.1, 294 aa)
- CutC, Glyceraldehyde dehydrogenase small chain (COG2080; EC 1.2.99.8): FFONT_RS03320 (WP_014557810.1, 157 aa)
- GckA, Glycerate 2-kinase (COG2379; EC 2.7.1.165): FFONT_RS04825 (WP_158308318.1, 446 aa)
Not found in this genome: Gdh (COG1063), Gld (COG2303), Gnl (COG3386), GntK (COG3265), GntF (COG1070), Gad (COG4948), GarK (COG1929)

Pathway or system: Non-phosphorylated Entner-Doudoroff pathway.
